AALP_AA4G024200 targets
Arabis alpina, PlantRegMap

Method: promoter scan with the factor's binding motif, no further support

Genes with the motif in their promoter (1477):
AALP_AA1G002900, AALP_AA1G003100, AALP_AA1G005600, AALP_AA1G009700, AALP_AA1G011000, AALP_AA1G011100, AALP_AA1G012400, AALP_AA1G012900, AALP_AA1G013500, AALP_AA1G016800, AALP_AA1G019800, AALP_AA1G019900, AALP_AA1G022300, AALP_AA1G022800, AALP_AA1G026900, AALP_AA1G027400, AALP_AA1G031600, AALP_AA1G032900, AALP_AA1G035000, AALP_AA1G038400, AALP_AA1G045600, AALP_AA1G047900, AALP_AA1G052900, AALP_AA1G055900, AALP_AA1G057600,
AALP_AA1G057700, AALP_AA1G058000, AALP_AA1G059600, AALP_AA1G061100, AALP_AA1G068800, AALP_AA1G071100, AALP_AA1G075900, AALP_AA1G081800, AALP_AA1G083800, AALP_AA1G085800, AALP_AA1G087900, AALP_AA1G090200, AALP_AA1G093400, AALP_AA1G105300, AALP_AA1G109800, AALP_AA1G111400, AALP_AA1G114100, AALP_AA1G123800, AALP_AA1G124600, AALP_AA1G126800, AALP_AA1G127200, AALP_AA1G128000, AALP_AA1G130600, AALP_AA1G130900, AALP_AA1G132300,
AALP_AA1G132400, AALP_AA1G135500, AALP_AA1G136600, AALP_AA1G139300, AALP_AA1G139400, AALP_AA1G140800, AALP_AA1G142300, AALP_AA1G144200, AALP_AA1G148100, AALP_AA1G150200, AALP_AA1G151500, AALP_AA1G157400, AALP_AA1G159500, AALP_AA1G159900, AALP_AA1G160700, AALP_AA1G161300, AALP_AA1G161600, AALP_AA1G162100, AALP_AA1G163000, AALP_AA1G165800, AALP_AA1G166900, AALP_AA1G169300, AALP_AA1G174300, AALP_AA1G176000, AALP_AA1G178600,
AALP_AA1G180300, AALP_AA1G180400, AALP_AA1G180700, AALP_AA1G180800, AALP_AA1G181200, AALP_AA1G187700, AALP_AA1G191700, AALP_AA1G193500, AALP_AA1G201200, AALP_AA1G201500, AALP_AA1G201800, AALP_AA1G201900, AALP_AA1G205500, AALP_AA1G209200, AALP_AA1G210200, AALP_AA1G211000, AALP_AA1G213600, AALP_AA1G214300, AALP_AA1G217200, AALP_AA1G222300, AALP_AA1G225100, AALP_AA1G225400, AALP_AA1G228400, AALP_AA1G229300, AALP_AA1G230100,
AALP_AA1G234400, AALP_AA1G236500, AALP_AA1G242500, AALP_AA1G271200, AALP_AA1G273300, AALP_AA1G275100, AALP_AA1G277600, AALP_AA1G282900, AALP_AA1G287200, AALP_AA1G289400, AALP_AA1G290500, AALP_AA1G294300, AALP_AA1G294400, AALP_AA1G296400, AALP_AA1G298800, AALP_AA1G301200, AALP_AA1G304400, AALP_AA1G315100, AALP_AA1G315300, AALP_AA1G315600, AALP_AA1G315700, AALP_AA1G317200, AALP_AA1G319200, AALP_AA1G319300, AALP_AA1G320900,
AALP_AA1G322400, AALP_AA1G323100, AALP_AA1G324300, AALP_AA1G324400, AALP_AA1G327200, AALP_AA1G328700, AALP_AA1G333600, AALP_AA1G335500, AALP_AA1G336600, AALP_AA1G337400, AALP_AA1G338900, AALP_AA1G339500, AALP_AA1G339900, AALP_AA1G340200, AALP_AA1G342200, AALP_AA1G342400, AALP_AA1G342800, AALP_AA1G345100, AALP_AA2G000100, AALP_AA2G003800, AALP_AA2G007900, AALP_AA2G008000, AALP_AA2G008800, AALP_AA2G009200, AALP_AA2G011000,
AALP_AA2G011800, AALP_AA2G014700, AALP_AA2G014800, AALP_AA2G017900, AALP_AA2G019600, AALP_AA2G019700, AALP_AA2G021800, AALP_AA2G022300, AALP_AA2G023100, AALP_AA2G023600, AALP_AA2G030400, AALP_AA2G032000, AALP_AA2G035600, AALP_AA2G035900, AALP_AA2G037400, AALP_AA2G039800, AALP_AA2G039900, AALP_AA2G040500, AALP_AA2G040700, AALP_AA2G044800, AALP_AA2G045000, AALP_AA2G046200, AALP_AA2G047000, AALP_AA2G047400, AALP_AA2G047700,
AALP_AA2G049800, AALP_AA2G050500, AALP_AA2G052000, AALP_AA2G052300, AALP_AA2G054500, AALP_AA2G057800, AALP_AA2G059400, AALP_AA2G060100, AALP_AA2G062200, AALP_AA2G062500, AALP_AA2G062600, AALP_AA2G065500, AALP_AA2G065600, AALP_AA2G066600, AALP_AA2G071800, AALP_AA2G072500, AALP_AA2G073200, AALP_AA2G078500, AALP_AA2G078600, AALP_AA2G081600, AALP_AA2G083000, AALP_AA2G084100, AALP_AA2G086300, AALP_AA2G087700, AALP_AA2G088400,
AALP_AA2G090900, AALP_AA2G091300, AALP_AA2G091600, AALP_AA2G092700, AALP_AA2G094200, AALP_AA2G100100, AALP_AA2G101300, AALP_AA2G102900, AALP_AA2G105100, AALP_AA2G105400, AALP_AA2G109300, AALP_AA2G109600, AALP_AA2G110500, AALP_AA2G110700, AALP_AA2G111000, AALP_AA2G111600, AALP_AA2G113800, AALP_AA2G121500, AALP_AA2G121600, AALP_AA2G125400, AALP_AA2G125600, AALP_AA2G127600, AALP_AA2G128400, AALP_AA2G142400, AALP_AA2G143300,
AALP_AA2G147800, AALP_AA2G153300, AALP_AA2G164200, AALP_AA2G164400, AALP_AA2G172600, AALP_AA2G175600, AALP_AA2G177500, AALP_AA2G181300, AALP_AA2G182000, AALP_AA2G186000, AALP_AA2G188500, AALP_AA2G188600, AALP_AA2G209500, AALP_AA2G212700, AALP_AA2G217400, AALP_AA2G223900, AALP_AA2G224000, AALP_AA2G228800, AALP_AA2G228900, AALP_AA2G229900, AALP_AA2G234700, AALP_AA2G235000, AALP_AA2G235400, AALP_AA2G235700, AALP_AA2G238700,
AALP_AA2G240100, AALP_AA2G240900, AALP_AA2G242100, AALP_AA2G242200, AALP_AA2G244700, AALP_AA2G245000, AALP_AA2G246700, AALP_AA2G247900, AALP_AA2G249300, AALP_AA2G253700, AALP_AA2G254900, AALP_AA2G255200, AALP_AA3G003500, AALP_AA3G005500, AALP_AA3G005700, AALP_AA3G008400, AALP_AA3G014400, AALP_AA3G014500, AALP_AA3G017100, AALP_AA3G022600, AALP_AA3G024000, AALP_AA3G026200, AALP_AA3G026500, AALP_AA3G026800, AALP_AA3G031200,
AALP_AA3G035400, AALP_AA3G037000, AALP_AA3G037300, AALP_AA3G040000, AALP_AA3G042400, AALP_AA3G054200, AALP_AA3G058200, AALP_AA3G058500, AALP_AA3G060500, AALP_AA3G067300, AALP_AA3G067400, AALP_AA3G070200, AALP_AA3G070700, AALP_AA3G080300, AALP_AA3G081500, AALP_AA3G086100, AALP_AA3G086200, AALP_AA3G087300, AALP_AA3G087500, AALP_AA3G090100, AALP_AA3G098000, AALP_AA3G100500, AALP_AA3G102700, AALP_AA3G107100, AALP_AA3G109600,
AALP_AA3G110400, AALP_AA3G113400, AALP_AA3G115200, AALP_AA3G122000, AALP_AA3G123200, AALP_AA3G126500, AALP_AA3G129200, AALP_AA3G131700, AALP_AA3G143200, AALP_AA3G143300, AALP_AA3G143500, AALP_AA3G145700, AALP_AA3G147200, AALP_AA3G147500, AALP_AA3G149600, AALP_AA3G150000, AALP_AA3G152200, AALP_AA3G153100, AALP_AA3G153900, AALP_AA3G154000, AALP_AA3G157000, AALP_AA3G160600, AALP_AA3G164300, AALP_AA3G167300, AALP_AA3G173900,
AALP_AA3G175300, AALP_AA3G177700, AALP_AA3G181700, AALP_AA3G183700, AALP_AA3G184100, AALP_AA3G188200, AALP_AA3G188400, AALP_AA3G188900, AALP_AA3G189000, AALP_AA3G190600, AALP_AA3G197000, AALP_AA3G197600, AALP_AA3G199700, AALP_AA3G204500, AALP_AA3G205900, AALP_AA3G206900, AALP_AA3G210700, AALP_AA3G213400, AALP_AA3G216100, AALP_AA3G216900, AALP_AA3G221200, AALP_AA3G222500, AALP_AA3G226200, AALP_AA3G229400, AALP_AA3G231100,
AALP_AA3G231800, AALP_AA3G233800, AALP_AA3G237000, AALP_AA3G237800, AALP_AA3G240000, AALP_AA3G240100, AALP_AA3G242300, AALP_AA3G242400, AALP_AA3G242600, AALP_AA3G247400, AALP_AA3G249200, AALP_AA3G249300, AALP_AA3G250400, AALP_AA3G251300, AALP_AA3G252500, AALP_AA3G252900, AALP_AA3G260200, AALP_AA3G262100, AALP_AA3G264000, AALP_AA3G264200, AALP_AA3G266300, AALP_AA3G271500, AALP_AA3G271700, AALP_AA3G276600, AALP_AA3G276900,
AALP_AA3G277900, AALP_AA3G279000, AALP_AA3G282400, AALP_AA3G283100, AALP_AA3G283200, AALP_AA3G283400, AALP_AA3G283800, AALP_AA3G285700, AALP_AA3G286800, AALP_AA3G286900, AALP_AA3G289300, AALP_AA3G290500, AALP_AA3G291000, AALP_AA3G292400, AALP_AA3G293600, AALP_AA3G294600, AALP_AA3G297300, AALP_AA3G300100, AALP_AA3G302500, AALP_AA3G305100, AALP_AA3G307400, AALP_AA3G308800, AALP_AA3G309100, AALP_AA3G310700, AALP_AA3G313100,
AALP_AA3G314600, AALP_AA3G318500, AALP_AA3G322400, AALP_AA3G323600, AALP_AA3G325700, AALP_AA3G327800, AALP_AA3G333600, AALP_AA3G335300, AALP_AA3G335400, AALP_AA3G335800, AALP_AA3G336200, AALP_AA3G343300, AALP_AA3G343400, AALP_AA3G344200, AALP_AA3G348000, AALP_AA3G350400, AALP_AA3G351400, AALP_AA3G352200, AALP_AA3G352900, AALP_AA3G354500, AALP_AA3G355300, AALP_AA3G357800, AALP_AA3G361200, AALP_AA3G365800, AALP_AA3G367300,
AALP_AA3G368400, AALP_AA3G373200, AALP_AA3G374700, AALP_AA3G375200, AALP_AA4G006500, AALP_AA4G008200, AALP_AA4G008300, AALP_AA4G012900, AALP_AA4G014100, AALP_AA4G015400, AALP_AA4G015600, AALP_AA4G016300, AALP_AA4G023800, AALP_AA4G043500, AALP_AA4G045200, AALP_AA4G047100, AALP_AA4G047400, AALP_AA4G047700, AALP_AA4G048300, AALP_AA4G049900, AALP_AA4G051100, AALP_AA4G051300, AALP_AA4G052200, AALP_AA4G052600, AALP_AA4G054300,
AALP_AA4G063800, AALP_AA4G064000, AALP_AA4G064200, AALP_AA4G064300, AALP_AA4G065100, AALP_AA4G073800, AALP_AA4G074600, AALP_AA4G075300, AALP_AA4G076100, AALP_AA4G078200, AALP_AA4G085100, AALP_AA4G085700, AALP_AA4G089900, AALP_AA4G091300, AALP_AA4G095200, AALP_AA4G096400, AALP_AA4G097100, AALP_AA4G098100, AALP_AA4G100400, AALP_AA4G102200, AALP_AA4G102900, AALP_AA4G105800, AALP_AA4G106800, AALP_AA4G106900, AALP_AA4G108500,
AALP_AA4G108800, AALP_AA4G114700, AALP_AA4G116900, AALP_AA4G117000, AALP_AA4G121300, AALP_AA4G124100, AALP_AA4G126100, AALP_AA4G131900, AALP_AA4G133800, AALP_AA4G135200, AALP_AA4G135600, AALP_AA4G135700, AALP_AA4G138400, AALP_AA4G139000, AALP_AA4G142900, AALP_AA4G146300, AALP_AA4G148100, AALP_AA4G149900, AALP_AA4G151100, AALP_AA4G152800, AALP_AA4G159600, AALP_AA4G161500, AALP_AA4G162300, AALP_AA4G162400, AALP_AA4G165400,
AALP_AA4G167100, AALP_AA4G169200, AALP_AA4G170200, AALP_AA4G171400, AALP_AA4G173400, AALP_AA4G173500, AALP_AA4G177900, AALP_AA4G179200, AALP_AA4G181900, AALP_AA4G184300, AALP_AA4G186600, AALP_AA4G189800, AALP_AA4G206500, AALP_AA4G206900, AALP_AA4G207800, AALP_AA4G209000, AALP_AA4G210500, AALP_AA4G211400, AALP_AA4G213200, AALP_AA4G224000, AALP_AA4G231200, AALP_AA4G232900, AALP_AA4G235500, AALP_AA4G238500, AALP_AA4G243700,
AALP_AA4G244700, AALP_AA4G245400, AALP_AA4G246500, AALP_AA4G246600, AALP_AA4G247600, AALP_AA4G249300, AALP_AA4G251000, AALP_AA4G251500, AALP_AA4G252200, AALP_AA4G261100, AALP_AA4G265400, AALP_AA4G268500, AALP_AA4G270700, AALP_AA5G003200, AALP_AA5G004000, AALP_AA5G008300, AALP_AA5G008500, AALP_AA5G009500, AALP_AA5G011000, AALP_AA5G018100, AALP_AA5G019800, AALP_AA5G022300, AALP_AA5G023200, AALP_AA5G029800, AALP_AA5G032200,
AALP_AA5G039200, AALP_AA5G044400, AALP_AA5G046300, AALP_AA5G046400, AALP_AA5G049900, AALP_AA5G050400, AALP_AA5G054600, AALP_AA5G057500, AALP_AA5G058500, AALP_AA5G060200, AALP_AA5G060600, AALP_AA5G062000, AALP_AA5G065500, AALP_AA5G067000, AALP_AA5G071300, AALP_AA5G071700, AALP_AA5G074000, AALP_AA5G074700, AALP_AA5G076700, AALP_AA5G080700, AALP_AA5G081700, AALP_AA5G083200, AALP_AA5G088100, AALP_AA5G090400, AALP_AA5G093000,
AALP_AA5G093300, AALP_AA5G093600, AALP_AA5G100300, AALP_AA5G103900, AALP_AA5G106200, AALP_AA5G107300, AALP_AA5G111300, AALP_AA5G115400, AALP_AA5G117700, AALP_AA5G118100, AALP_AA5G119700, AALP_AA5G124000, AALP_AA5G124600, AALP_AA5G125400, AALP_AA5G126800, AALP_AA5G128400, AALP_AA5G129800, AALP_AA5G132500, AALP_AA5G133400, AALP_AA5G137600, AALP_AA5G139700, AALP_AA5G140300, AALP_AA5G145900, AALP_AA5G150400, AALP_AA5G154500,
AALP_AA5G156200, AALP_AA5G157100, AALP_AA5G157700, AALP_AA5G157900, AALP_AA5G158400, AALP_AA5G161300, AALP_AA5G164000, AALP_AA5G167400, AALP_AA5G168100, AALP_AA5G168800, AALP_AA5G168900, AALP_AA5G185100, AALP_AA5G188300, AALP_AA5G188800, AALP_AA5G189100, AALP_AA5G191100, AALP_AA5G195500, AALP_AA5G202300, AALP_AA5G206200, AALP_AA5G211400, AALP_AA5G212900, AALP_AA5G220400, AALP_AA5G220700, AALP_AA5G225600, AALP_AA5G229100,
AALP_AA5G229700, AALP_AA5G235900, AALP_AA5G239300, AALP_AA5G248500, AALP_AA5G249400, AALP_AA5G252900, AALP_AA5G253900, AALP_AA5G257100, AALP_AA5G257200, AALP_AA5G258300, AALP_AA5G259500, AALP_AA5G265500, AALP_AA5G266300, AALP_AA5G266800, AALP_AA5G272700, AALP_AA5G274700, AALP_AA5G280900, AALP_AA5G285000, AALP_AA5G285100, AALP_AA5G287500, AALP_AA5G289400, AALP_AA5G290500, AALP_AA5G291700, AALP_AA5G293400, AALP_AA6G000600,
AALP_AA6G000700, AALP_AA6G007600, AALP_AA6G009400, AALP_AA6G012600, AALP_AA6G014900, AALP_AA6G020100, AALP_AA6G020500, AALP_AA6G022700, AALP_AA6G025500, AALP_AA6G025900, AALP_AA6G027800, AALP_AA6G028900, AALP_AA6G032200, AALP_AA6G038100, AALP_AA6G039900, AALP_AA6G048300, AALP_AA6G049700, AALP_AA6G052200, AALP_AA6G052400, AALP_AA6G059000, AALP_AA6G061500, AALP_AA6G067000, AALP_AA6G068600, AALP_AA6G069000, AALP_AA6G071400,
AALP_AA6G072500, AALP_AA6G072900, AALP_AA6G075300, AALP_AA6G075600, AALP_AA6G079200, AALP_AA6G079300, AALP_AA6G079900, AALP_AA6G080700, AALP_AA6G084200, AALP_AA6G087400, AALP_AA6G087500, AALP_AA6G090300, AALP_AA6G092100, AALP_AA6G092800, AALP_AA6G094600, AALP_AA6G095700, AALP_AA6G096700, AALP_AA6G097600, AALP_AA6G099000, AALP_AA6G099400, AALP_AA6G105300, AALP_AA6G105700, AALP_AA6G108100, AALP_AA6G113100, AALP_AA6G113300,
AALP_AA6G116500, AALP_AA6G119200, AALP_AA6G121600, AALP_AA6G125300, AALP_AA6G126000, AALP_AA6G126300, AALP_AA6G126400, AALP_AA6G129000, AALP_AA6G131500, AALP_AA6G132000, AALP_AA6G133200, AALP_AA6G134200, AALP_AA6G137500, AALP_AA6G139000, AALP_AA6G146000, AALP_AA6G150400, AALP_AA6G150700, AALP_AA6G150800, AALP_AA6G156800, AALP_AA6G157400, AALP_AA6G158700, AALP_AA6G166500, AALP_AA6G168100, AALP_AA6G168800, AALP_AA6G172500,
AALP_AA6G172700, AALP_AA6G172800, AALP_AA6G173100, AALP_AA6G173900, AALP_AA6G176400, AALP_AA6G177700, AALP_AA6G180500, AALP_AA6G181700, AALP_AA6G182900, AALP_AA6G183200, AALP_AA6G183600, AALP_AA6G184000, AALP_AA6G186100, AALP_AA6G186900, AALP_AA6G187500, AALP_AA6G188600, AALP_AA6G192600, AALP_AA6G197000, AALP_AA6G198900, AALP_AA6G203800, AALP_AA6G211300, AALP_AA6G211400, AALP_AA6G213500, AALP_AA6G216600, AALP_AA6G217800,
AALP_AA6G219900, AALP_AA6G220000, AALP_AA6G220100, AALP_AA6G222200, AALP_AA6G222600, AALP_AA6G222800, AALP_AA6G222900, AALP_AA6G223400, AALP_AA6G224900, AALP_AA6G228400, AALP_AA6G229500, AALP_AA6G230500, AALP_AA6G233600, AALP_AA6G233900, AALP_AA6G235000, AALP_AA6G238500, AALP_AA6G240800, AALP_AA6G241000, AALP_AA6G241100, AALP_AA6G242500, AALP_AA6G246400, AALP_AA6G247000, AALP_AA6G249300, AALP_AA6G249900, AALP_AA6G250400,
AALP_AA6G250500, AALP_AA6G252500, AALP_AA6G253000, AALP_AA6G255900, AALP_AA6G257100, AALP_AA6G259600, AALP_AA6G259900, AALP_AA6G260800, AALP_AA6G265300, AALP_AA6G265900, AALP_AA6G269800, AALP_AA6G278500, AALP_AA6G281200, AALP_AA6G281400, AALP_AA6G281600, AALP_AA6G283800, AALP_AA6G283900, AALP_AA6G285400, AALP_AA6G287300, AALP_AA6G296300, AALP_AA6G297100, AALP_AA6G297800, AALP_AA6G297900, AALP_AA6G298100, AALP_AA6G299900,
AALP_AA6G300000, AALP_AA6G300800, AALP_AA6G301400, AALP_AA6G307200, AALP_AA6G310200, AALP_AA6G311300, AALP_AA6G312300, AALP_AA6G312700, AALP_AA6G316000, AALP_AA6G317600, AALP_AA6G320400, AALP_AA6G321700, AALP_AA6G330600, AALP_AA6G331000, AALP_AA6G331800, AALP_AA6G333000, AALP_AA6G333500, AALP_AA6G333700, AALP_AA6G336000, AALP_AA6G336100, AALP_AA6G340600, AALP_AA6G340700, AALP_AA6G342000, AALP_AA6G342100, AALP_AA6G346700,
AALP_AA6G348800, AALP_AA6G349300, AALP_AA6G350200, AALP_AA6G355000, AALP_AA6G357200, AALP_AA7G001000, AALP_AA7G001400, AALP_AA7G005800, AALP_AA7G006400, AALP_AA7G009000, AALP_AA7G009100, AALP_AA7G017100, AALP_AA7G018200, AALP_AA7G018500, AALP_AA7G019000, AALP_AA7G024900, AALP_AA7G025500, AALP_AA7G027700, AALP_AA7G033500, AALP_AA7G034400, AALP_AA7G038400, AALP_AA7G040900, AALP_AA7G046200, AALP_AA7G047300, AALP_AA7G053100,
AALP_AA7G054000, AALP_AA7G055000, AALP_AA7G055600, AALP_AA7G055700, AALP_AA7G055800, AALP_AA7G056200, AALP_AA7G057900, AALP_AA7G060400, AALP_AA7G063300, AALP_AA7G064300, AALP_AA7G067000, AALP_AA7G068200, AALP_AA7G069600, AALP_AA7G070100, AALP_AA7G071500, AALP_AA7G071700, AALP_AA7G077800, AALP_AA7G078700, AALP_AA7G082100, AALP_AA7G082900, AALP_AA7G083900, AALP_AA7G087600, AALP_AA7G088400, AALP_AA7G088700, AALP_AA7G090400,
AALP_AA7G091400, AALP_AA7G093200, AALP_AA7G095900, AALP_AA7G096400, AALP_AA7G096900, AALP_AA7G098400, AALP_AA7G099000, AALP_AA7G099100, AALP_AA7G100200, AALP_AA7G101800, AALP_AA7G103700, AALP_AA7G104100, AALP_AA7G108900, AALP_AA7G109700, AALP_AA7G110800, AALP_AA7G111900, AALP_AA7G113900, AALP_AA7G115700, AALP_AA7G116600, AALP_AA7G116700, AALP_AA7G117900, AALP_AA7G118900, AALP_AA7G119900, AALP_AA7G121800, AALP_AA7G124700,
AALP_AA7G125900, AALP_AA7G126700, AALP_AA7G127600, AALP_AA7G131000, AALP_AA7G132100, AALP_AA7G132400, AALP_AA7G132500, AALP_AA7G132600, AALP_AA7G132700, AALP_AA7G133000, AALP_AA7G133100, AALP_AA7G136300, AALP_AA7G138100, AALP_AA7G138600, AALP_AA7G139100, AALP_AA7G140500, AALP_AA7G140600, AALP_AA7G141500, AALP_AA7G142400, AALP_AA7G143000, AALP_AA7G145300, AALP_AA7G145700, AALP_AA7G145900, AALP_AA7G146000, AALP_AA7G146100,
AALP_AA7G148200, AALP_AA7G148800, AALP_AA7G152700, AALP_AA7G153100, AALP_AA7G154700, AALP_AA7G158900, AALP_AA7G161400, AALP_AA7G162600, AALP_AA7G165900, AALP_AA7G169800, AALP_AA7G172500, AALP_AA7G174400, AALP_AA7G174500, AALP_AA7G175500, AALP_AA7G181000, AALP_AA7G184200, AALP_AA7G185200, AALP_AA7G189400, AALP_AA7G193900, AALP_AA7G200700, AALP_AA7G205300, AALP_AA7G205600, AALP_AA7G208300, AALP_AA7G209000, AALP_AA7G209100,
AALP_AA7G211100, AALP_AA7G217500, AALP_AA7G219700, AALP_AA7G222300, AALP_AA7G224000, AALP_AA7G225700, AALP_AA7G227100, AALP_AA7G229300, AALP_AA7G234600, AALP_AA7G236300, AALP_AA7G236900, AALP_AA7G237700, AALP_AA7G240800, AALP_AA7G241200, AALP_AA7G242700, AALP_AA7G243400, AALP_AA7G243500, AALP_AA7G247300, AALP_AA7G253100, AALP_AA7G253500, AALP_AA7G267800, AALP_AA7G269800, AALP_AA7G270300, AALP_AA7G277100, AALP_AA8G007700,
AALP_AA8G009000, AALP_AA8G010800, AALP_AA8G011300, AALP_AA8G012000, AALP_AA8G014300, AALP_AA8G014800, AALP_AA8G015900, AALP_AA8G018100, AALP_AA8G019300, AALP_AA8G020200, AALP_AA8G020700, AALP_AA8G020900, AALP_AA8G025400, AALP_AA8G025500, AALP_AA8G028100, AALP_AA8G028500, AALP_AA8G030900, AALP_AA8G033000, AALP_AA8G035800, AALP_AA8G037000, AALP_AA8G039000, AALP_AA8G041700, AALP_AA8G048900, AALP_AA8G049000, AALP_AA8G049300,
AALP_AA8G050700, AALP_AA8G052800, AALP_AA8G055800, AALP_AA8G059600, AALP_AA8G059900, AALP_AA8G061500, AALP_AA8G066400, AALP_AA8G068200, AALP_AA8G071700, AALP_AA8G074900, AALP_AA8G075000, AALP_AA8G087100, AALP_AA8G087200, AALP_AA8G092400, AALP_AA8G096000, AALP_AA8G101700, AALP_AA8G102600, AALP_AA8G109900, AALP_AA8G113400, AALP_AA8G118900, AALP_AA8G119000, AALP_AA8G120400, AALP_AA8G124900, AALP_AA8G125600, AALP_AA8G127000,
AALP_AA8G128800, AALP_AA8G130000, AALP_AA8G132300, AALP_AA8G137900, AALP_AA8G144200, AALP_AA8G144400, AALP_AA8G146300, AALP_AA8G150600, AALP_AA8G153500, AALP_AA8G156000, AALP_AA8G157000, AALP_AA8G159300, AALP_AA8G161600, AALP_AA8G163800, AALP_AA8G165300, AALP_AA8G165400, AALP_AA8G169000, AALP_AA8G176300, AALP_AA8G176400, AALP_AA8G177200, AALP_AA8G184300, AALP_AA8G185100, AALP_AA8G186900, AALP_AA8G187500, AALP_AA8G188500,
AALP_AA8G188800, AALP_AA8G191200, AALP_AA8G191400, AALP_AA8G191600, AALP_AA8G191800, AALP_AA8G192100, AALP_AA8G193500, AALP_AA8G194200, AALP_AA8G194300, AALP_AA8G197000, AALP_AA8G197900, AALP_AA8G198000, AALP_AA8G200900, AALP_AA8G201400, AALP_AA8G201800, AALP_AA8G204200, AALP_AA8G205400, AALP_AA8G205700, AALP_AA8G206800, AALP_AA8G209100, AALP_AA8G209800, AALP_AA8G210300, AALP_AA8G213300, AALP_AA8G214600, AALP_AA8G220100,
AALP_AA8G221500, AALP_AA8G224400, AALP_AA8G231800, AALP_AA8G232200, AALP_AA8G233800, AALP_AA8G237600, AALP_AA8G237700, AALP_AA8G238600, AALP_AA8G245300, AALP_AA8G246000, AALP_AA8G247600, AALP_AA8G247800, AALP_AA8G247900, AALP_AA8G249200, AALP_AA8G249800, AALP_AA8G251100, AALP_AA8G251700, AALP_AA8G251800, AALP_AA8G258300, AALP_AA8G258700, AALP_AA8G258800, AALP_AA8G260700, AALP_AA8G262300, AALP_AA8G263400, AALP_AA8G266800,
AALP_AA8G267100, AALP_AA8G267900, AALP_AA8G269300, AALP_AA8G271300, AALP_AA8G271400, AALP_AA8G280300, AALP_AA8G281500, AALP_AA8G284800, AALP_AA8G284900, AALP_AA8G285200, AALP_AA8G288400, AALP_AA8G288500, AALP_AA8G290800, AALP_AA8G294700, AALP_AA8G297600, AALP_AA8G297800, AALP_AA8G298200, AALP_AA8G300500, AALP_AA8G301100, AALP_AA8G306500, AALP_AA8G310900, AALP_AA8G311000, AALP_AA8G312900, AALP_AA8G319000, AALP_AA8G321600,
AALP_AA8G322500, AALP_AA8G323900, AALP_AA8G328600, AALP_AA8G329800, AALP_AA8G335600, AALP_AA8G336200, AALP_AA8G337500, AALP_AA8G342200, AALP_AA8G343600, AALP_AA8G345300, AALP_AA8G347600, AALP_AA8G350900, AALP_AA8G360000, AALP_AA8G361900, AALP_AA8G362000, AALP_AA8G362300, AALP_AA8G362500, AALP_AA8G364500, AALP_AA8G374500, AALP_AA8G380800, AALP_AA8G382300, AALP_AA8G385100, AALP_AA8G391000, AALP_AA8G393400, AALP_AA8G394800,
AALP_AA8G394900, AALP_AA8G399500, AALP_AA8G401700, AALP_AA8G405600, AALP_AA8G407200, AALP_AA8G407900, AALP_AA8G409700, AALP_AA8G412700, AALP_AA8G412800, AALP_AA8G421300, AALP_AA8G421800, AALP_AA8G424000, AALP_AA8G430600, AALP_AA8G431500, AALP_AA8G437100, AALP_AA8G442400, AALP_AA8G444000, AALP_AA8G444500, AALP_AA8G447800, AALP_AA8G447900, AALP_AA8G449100, AALP_AA8G450900, AALP_AA8G454400, AALP_AA8G454800, AALP_AA8G455600,
AALP_AA8G456200, AALP_AA8G456300, AALP_AA8G464200, AALP_AA8G464300, AALP_AA8G464400, AALP_AA8G465800, AALP_AA8G471600, AALP_AA8G472600, AALP_AA8G473900, AALP_AA8G474100, AALP_AA8G476100, AALP_AA8G478500, AALP_AA8G488800, AALP_AA8G488900, AALP_AA8G491200, AALP_AA8G492300, AALP_AA8G492600, AALP_AA8G492700, AALP_AA8G494100, AALP_AA8G494200, AALP_AA8G496900, AALP_AA8G502500, AALP_AA8G502700, AALP_AA8G503100, AALP_AA8G507700,
AALP_AA8G511300, AALP_AA8G512600, AALP_AAs39002U000200, AALP_AAs39044U000100, AALP_AAs39079U000100, AALP_AAs39140U000200, AALP_AAs39232U000100, AALP_AAs39294U000100, AALP_AAs39564U000100, AALP_AAs39757U000300, AALP_AAs39947U000100, AALP_AAs40085U000100, AALP_AAs40209U000100, AALP_AAs40485U000100, AALP_AAs40498U000900, AALP_AAs40836U000100, AALP_AAs40836U000300, AALP_AAs41078U000100, AALP_AAs41246U000600, AALP_AAs41372U000100, AALP_AAs41372U000200, AALP_AAs41607U000100, AALP_AAs41929U000200, AALP_AAs42001U000100, AALP_AAs42214U000100,
AALP_AAs42226U000300, AALP_AAs42226U000400, AALP_AAs42301U000300, AALP_AAs42339U000100, AALP_AAs42556U000800, AALP_AAs42616U000100, AALP_AAs42668U000200, AALP_AAs42705U000100, AALP_AAs42719U000100, AALP_AAs43195U000100, AALP_AAs43319U000100, AALP_AAs43442U000100, AALP_AAs43501U000100, AALP_AAs43675U000200, AALP_AAs43706U000100, AALP_AAs43732U000100, AALP_AAs44256U000500, AALP_AAs44455U000100, AALP_AAs44858U000300, AALP_AAs44880U000200, AALP_AAs45023U000100, AALP_AAs45037U000200, AALP_AAs45078U000400, AALP_AAs45969U000100, AALP_AAs46422U000100,
AALP_AAs46448U000100, AALP_AAs46448U000300, AALP_AAs46587U000100, AALP_AAs46979U000100, AALP_AAs47232U000100, AALP_AAs47721U000100, AALP_AAs48236U000200, AALP_AAs48252U000900, AALP_AAs48252U001000, AALP_AAs48252U001600, AALP_AAs48501U000300, AALP_AAs48506U000100, AALP_AAs48625U000100, AALP_AAs48852U000100, AALP_AAs48907U000100, AALP_AAs48948U000100, AALP_AAs49017U000100, AALP_AAs49362U000300, AALP_AAs49446U000100, AALP_AAs49454U000100, AALP_AAs49767U000200, AALP_AAs49767U000400, AALP_AAs49824U000100, AALP_AAs50253U000300, AALP_AAs50312U000200,
AALP_AAs50394U000100, AALP_AAs50609U000200, AALP_AAs50640U000100, AALP_AAs50665U000700, AALP_AAs50696U000100, AALP_AAs50770U000100, AALP_AAs50814U000100, AALP_AAs50850U000100, AALP_AAs50850U000300, AALP_AAs51340U000100, AALP_AAs51542U000100, AALP_AAs51708U000100, AALP_AAs51720U000700, AALP_AAs51730U000100, AALP_AAs51733U000100, AALP_AAs52006U000300, AALP_AAs52007U000200, AALP_AAs52045U000200, AALP_AAs52433U000100, AALP_AAs52520U000200, AALP_AAs52616U000100, AALP_AAs52695U000100, AALP_AAs52811U000200, AALP_AAs52895U000200, AALP_AAs52928U000200,
AALP_AAs52928U000500, AALP_AAs53550U000100, AALP_AAs53620U000200, AALP_AAs53775U000200, AALP_AAs53979U000100, AALP_AAs54280U000100, AALP_AAs54352U000100, AALP_AAs54424U000300, AALP_AAs54771U000100, AALP_AAs54932U000100, AALP_AAs55026U000500, AALP_AAs55292U000100, AALP_AAs55428U000300, AALP_AAs55428U000400, AALP_AAs55472U000100, AALP_AAs55507U000100, AALP_AAs55560U001200, AALP_AAs55560U001300, AALP_AAs55578U000200, AALP_AAs55656U000200, AALP_AAs55890U000100, AALP_AAs56274U000100, AALP_AAs56513U000200, AALP_AAs56774U000300, AALP_AAs57344U000100,
AALP_AAs57408U000100, AALP_AAs57408U000300, AALP_AAs57538U000100, AALP_AAs57561U000100, AALP_AAs57561U000200, AALP_AAs57609U000300, AALP_AAs58031U000100, AALP_AAs58144U000100, AALP_AAs58182U000100, AALP_AAs58518U000100, AALP_AAs58574U000700, AALP_AAs58827U000100, AALP_AAs58988U000100, AALP_AAs59033U000100, AALP_AAs59053U000100, AALP_AAs59235U000200, AALP_AAs59263U000100, AALP_AAs59482U000300, AALP_AAs59863U000100, AALP_AAs59873U000100, AALP_AAs60231U000100, AALP_AAs60231U000200, AALP_AAs60498U000100, AALP_AAs60522U000100, AALP_AAs60576U000100,
AALP_AAs60715U000700, AALP_AAs60715U001000, AALP_AAs61025U000200, AALP_AAs61390U000100, AALP_AAs61703U000100, AALP_AAs61876U000100, AALP_AAs62041U000300, AALP_AAs62112U000200, AALP_AAs62112U000300, AALP_AAs62195U000100, AALP_AAs62200U000100, AALP_AAs62367U000600, AALP_AAs62636U000100, AALP_AAs62920U000300, AALP_AAs62920U000700, AALP_AAs62920U000800, AALP_AAs62920U001000, AALP_AAs62920U001200, AALP_AAs62920U001400, AALP_AAs63141U000100, AALP_AAs63144U000100, AALP_AAs63180U000400, AALP_AAs63255U000100, AALP_AAs63292U000100, AALP_AAs63807U000100,
AALP_AAs63807U000400, AALP_AAs63887U000100, AALP_AAs63887U000200, AALP_AAs64007U000700, AALP_AAs64104U000200, AALP_AAs64104U000600, AALP_AAs64380U000200, AALP_AAs64964U000100, AALP_AAs65095U000100, AALP_AAs65095U000200, AALP_AAs65278U000500, AALP_AAs65400U000400, AALP_AAs65441U000200, AALP_AAs65482U000100, AALP_AAs65556U000100, AALP_AAs65627U000100, AALP_AAs65627U000200, AALP_AAs65930U000100, AALP_AAs66164U000100, AALP_AAs66306U000100, AALP_AAs66525U000100, AALP_AAs66610U000100, AALP_AAs66709U000100, AALP_AAs66747U000700, AALP_AAs66747U001100,
AALP_AAs66767U000100, AALP_AAs66813U000100, AALP_AAs67006U000100, AALP_AAs67142U000200, AALP_AAs67164U000100, AALP_AAs67300U000100, AALP_AAs67339U000100, AALP_AAs67532U000900, AALP_AAs67539U000100, AALP_AAs67613U000100, AALP_AAs67670U000200, AALP_AAs67696U000500, AALP_AAs67825U000100, AALP_AAs67875U000300, AALP_AAs67875U000400, AALP_AAs68319U000100, AALP_AAs68418U000100, AALP_AAs68437U000400, AALP_AAs68488U000200, AALP_AAs68615U000100, AALP_AAs68684U000100, AALP_AAs68695U000300, AALP_AAs68711U000100, AALP_AAs68732U000100, AALP_AAs68745U000100,
AALP_AAs68745U000300, AALP_AAs68934U000100, AALP_AAs68934U000200, AALP_AAs68934U000300, AALP_AAs69127U000100, AALP_AAs69211U000100, AALP_AAs69275U000100, AALP_AAs69278U000100, AALP_AAs69811U000200, AALP_AAs69884U000100, AALP_AAs70172U000100, AALP_AAs70419U000100, AALP_AAs70435U000200, AALP_AAs70527U000200, AALP_AAs70586U000200, AALP_AAs70636U000500, AALP_AAs70666U000100, AALP_AAs70859U000300, AALP_AAs71109U000200, AALP_AAs71156U000100, AALP_AAs71291U000100, AALP_AAs71350U000100, AALP_AAs71504U000100, AALP_AAs71535U000500, AALP_AAs71648U000100,
AALP_AAs71925U000100, AALP_AAs72209U000200, AALP_AAs72314U000200, AALP_AAs72564U000100, AALP_AAs72716U000100, AALP_AAs72716U000200, AALP_AAs72757U000200, AALP_AAs72841U000200, AALP_AAs72932U000100, AALP_AAs72936U000100, AALP_AAs72951U000400, AALP_AAs73170U000100, AALP_AAs73216U000300, AALP_AAs73359U000200, AALP_AAs73675U000300, AALP_AAs73729U000100, AALP_AAs73869U000100, AALP_AAs74096U000300, AALP_AAs74222U000100, AALP_AAs74350U000100, AALP_AAs74477U000200, AALP_AAs75041U000100, AALP_AAs75054U000200, MED11, PFK,
SPL12, SPL8
